One subsystem of AGORA2 Ralstonia sp 5 7 47FAA, a genome-scale metabolic model of Ralstonia sp 5 7 47FAA, version 2.01: 5 reactions and 4 genes.

reaction | equation | compartment | EC | gene rule | PMID
D-Fructose 1-Phosphate D-Glyceraldehyde-3-Phosphate-Lyase | D-Fructose 1-phosphate <=> Dihydroxyacetone phosphate + D-Glyceraldehyde | cytosol | 4.1.2.13 | 658664.3.peg.2078 | -
Hexokinase (D-Mannose:ATP) | ATP + D-Mannose => ADP + H+ + D-Mannose 6-phosphate | cytosol | 2.7.1.1, 2.7.1.7 | - | -
Mannose-6-Phosphate Isomerase | D-Mannose 6-phosphate <=> D-Fructose 6-phosphate | cytosol | 5.3.1.8 | 658664.3.peg.1311 | -
Hexokinase (D-Fructose:ATP) | ATP + D-Fructose => ADP + D-Fructose 6-phosphate + H+ | cytosol | 2.7.1.1, 2.7.1.4 | 658664.3.peg.1002 | -
Mannose-1-Phosphate Guanylyltransferase (GDP) | GDP + H+ + D-Mannose 1-phosphate => GDP-alpha-D-mannose(2-) + phosphate | cytosol | 2.7.7.22 | 658664.3.peg.4029 | -

Subsystem: Fructose and mannose metabolism